Organism: Nocardiopsis metallicus. Proteins placed by automatic annotation (unreviewed entries).

Member: phosphoenolpyruvate carboxykinase (GTP) (EC 4.1.1.32). Genes: pckG (HNR07_004207, A0A840W7R2)
  oxaloacetate + GTP = phosphoenolpyruvate + GDP + CO2 [RHEA:10388]
Member: fructose-bisphosphatase (EC 3.1.3.11). Genes: HNR07_006335 (A0A840WYE5)
  beta-D-fructose 1,6-bisphosphate + H2O = beta-D-fructose 6-phosphate + phosphate [RHEA:11064]
Member: glucose-6-phosphate isomerase (EC 5.3.1.9). Genes: pgi (HNR07_002169, A0A840W4N8)
  alpha-D-glucose 6-phosphate = beta-D-fructose 6-phosphate [RHEA:11816]
Member: triose-phosphate isomerase (EC 5.3.1.1). Genes: tpiA (HNR07_002750, A0A840W8B1)
  D-glyceraldehyde 3-phosphate = dihydroxyacetone phosphate [RHEA:18585]
Member: pyruvate carboxylase (EC 6.4.1.1). Genes: HNR07_003135 (A0A840WPF0)
  hydrogencarbonate + pyruvate + ATP = oxaloacetate + ADP + phosphate + H(+) [RHEA:20844]

Pathway: gluconeogenesis (carbohydrate biosynthesis) in Nocardiopsis metallicus.
